Glycolate biosynthesis in Ciceribacter ferrooxidans

Class: Organic acid metabolism. Proteins placed by automatic annotation (unreviewed entries).

Sub-pathway: glycolate from 2-phosphoglycolate
Step 1 of 1: phosphoglycolate phosphatase (EC 3.1.3.18). Genes: EUU22_14280 (A0A4Q2T0V0)
  2-phosphoglycolate + H2O = glycolate + phosphate [RHEA:14369]
